A KEGG organism pathway
Organism: Tachysurus fulvidraco (yellow catfish) (Eukaryotes > Animals > Fishes > Siluriformes) (part 1 of 2)
The steps and any description are KEGG's general ones. This genome's genes are matched to them by orthology.

## Interactions and regulation (reference wiring, genes placed by orthology)
- Key: -> activation, -| inhibition, => induced expression, =| repressed expression, --- binding, -+- dissociation, ..> indirect effect, -/- lost interaction, ... state change.
- Acetylcholine -> chrm1a group (chrm1a, chrm1b, chrm2b, chrm2a, chrm3b, chrm3a, chrm4a, chrm5b, chrm5a)
- L-Adrenaline/L-Noradrenaline -> adra1ab group (adra1ab, adra1aa, adra1ba, adra1bb, adra1d, adra2a, adra2b, adra2c, adra2db, adra2da, adrb1, adrb2a, adrb2b, adrb3a, 113635531 [ADRA2C])
- Dopamine -> drd1b group (drd1b, drd1a, parietopsin, drd2a, drd2b, drd3, drd4b, drd4a, drd5a, 113655811 [DRD2], 113662051 [DRD5])
- ghrl/113640753 [GHRL] -> ghsra/ghsrb/113646102 [GHSR]
- pomcb/pomca -> mc1r group (mc1r, mc2r, mc3r, mc4r, mc5rb, mc5ra)
- zmp:0000001088 group (zmp:0000001088, prss1, f2, plg, 113641960 [PRSS1_2_3], 113643711 [PRSS1_2_3], 113644462 [PRSS1_2_3], 113644463 [PRSS1_2_3], 113655609 [PRSS1_2_3], 113655610 [PRSS1_2_3], 113655611 [PRSS1_2_3], 113655612 [PRSS1_2_3], si:dkey-33m11.7, si:dkey-33m11.8) -> f2r group (f2r, f2rl2, 113646553 [F2RL1], 113646498 [F2RL2], si:ch211-132p1.2)
- uts2b/uts2a -> uts2r1 group (uts2r1, uts2r4, uts2r5, 113639027 [UTS2R])
- avp/113636586 [AVP] -> avpr1aa group (avpr1aa, avpr1ab, avpr2aa, avpr2b.1, avpr2ab)
- Anandamide/2-Arachidonoylglycerol -> cnr1
- 2-Acetyl-1-alkyl-sn-glycero-3-phosphocholine -> ptafr
- calca group (calca, adma, adm2a, adm2b, 113651915 [CALC], 113655862 [IAPP]) -> calcr group (calcr, calcrla, calcrl2, calcrlb)
- crha group (crha, crhb, ucn1, ucn3l, 113643260 [UCN2_3]) -> crhr1/crhr2/113652087 [CRHR1]
- Calcitonin -> calcr group
- lypd6/lypd6b/113651137 [LYPD6] -> chrna1 group (chrna1, chrna2b, chrna2a, chrna3, chrna4b, chrna5, chrna6, chrna8, chrna11, chrna7a, chrna9a, chrnb1l, chrnb1, chrnb5a, chrnb2, chrnb3a, chrnb3b, chrnb4, chrnd, chrne, 113654199 [CHRNA1], 113639216 [CHRNA7], 125138830 [CHRNA9], 113645959 [CHRNB2], 113660352 [CHRND])
- N-Acetylaspartylglutamate -> grin1a group (grin1a, grin1b, grin2ab, grin2aa, grin2ba, grin2bb, grin2cb, grin2ca, grin2da, grin2db, grin3a, grin3ba, grin3bb)
- 4-Aminobutanoate -> gabra4 group (gabra4, gabra6b, gabra2a, gabra6a, gabra5, gabrb1, gabrb2a, gabrb3, gabrd, gabrg2, gabrg1, gabrz, gabrzb, gabrr2b, gabrr1, gabrr2a, gabrb4, 113635597 [GABRA], 113647557 [GABRA], 113650426 [GABRB], 113663729 [GABRG], 113646372 [GABRR], 113659710 [GABRR])
- Acetylcholine -> chrna1 group
- Serotonin -> htr1ab group (htr1ab, htr1d, htr1fb, htr1fa, htr1b, htr2aa, htr2b, htr2ab, htr2cl1, htr4, htr5aa, htr5ab, htr6, htr7c, htr7a, 113661156 [HTR1], 113662364 [HTR1], 113647491 [HTR2], si:dkey-247m21.3, 113650066 [HTR4], 113662665 [HTR7])
- Histamine -> hrh1 group (hrh1, hrh2b, hrh2a, hrh3, 113643927 [HRH3], 113658404 [HRH3])
- Tyramine/Tryptamine/Octopamine -> taar1b group (taar1b, 113650384 [TAAR], 113651666 [TAAR], 113651670 [TAAR], 113651673 [TAAR], 113651681 [TAAR], 113651683 [TAAR], 113651684 [TAAR], 113651687 [TAAR], 113651690 [TAAR], 113651691 [TAAR], 113651694 [TAAR], 113651695 [TAAR], 113651713 [TAAR], 113651714 [TAAR], 113651715 [TAAR], 113651717 [TAAR], 113651718 [TAAR], 113651720 [TAAR], 113651722 [TAAR], 113651723 [TAAR], 113651724 [TAAR], 113651725 [TAAR], 113651726 [TAAR], 113651727 [TAAR], 113651728 [TAAR], 113651731 [TAAR], 113651733 [TAAR], 113651734 [TAAR], 113651738 [TAAR], 113651739 [TAAR], 113651745 [TAAR], 113651746 [TAAR], 113651747 [TAAR], 113651748 [TAAR], 113651749 [TAAR], 113651750 [TAAR], 113651751 [TAAR], 113651752 [TAAR], 113651753 [TAAR], 113651755 [TAAR], 113651756 [TAAR], 113651757 [TAAR], 113651758 [TAAR], 113651759 [TAAR], 113651760 [TAAR], 113651762 [TAAR], 113651763 [TAAR], 113651764 [TAAR], 113651765 [TAAR], 113651766 [TAAR], 113651767 [TAAR], 113651768 [TAAR], 113651769 [TAAR], 113651770 [TAAR], 113651771 [TAAR], 113651773 [TAAR], 113651774 [TAAR], 113651775 [TAAR], 113651776 [TAAR], 113651779 [TAAR], 113651783 [TAAR], 113651784 [TAAR], 113651785 [TAAR], 125140475 [TAAR], 125145406 [TAAR], 125145407 [TAAR], 125145553 [TAAR], 125145554 [TAAR], 125145555 [TAAR], 125145557 [TAAR], 125145558 [TAAR], 125145563 [TAAR], 125145574 [TAAR], 125145575 [TAAR], 125145589 [TAAR])
- nmu/nms -> nmur1a group (nmur1a, nmur3, 113640094 [NMUR1], 113655480 [NMUR1], 113661794 [NMUR1])
- npffl/npvf -> npffr1l3 group (npffr1l3, npffr1l1, npffr1l2, npffr2a, 113655091 [NPFFR2])
- prlh2 -> prlhr2a/prlh2r
- pmch -> mchr2b
- gnrh2/113656283 [GNRH] -> gnrhr1/113644456 [GNRHR]
- trh -> trhra group (trhra, trhr2, trhrb, 113655809 [TRHR])
- gcga/gcgb -> gcgrb/gcgra
- gcga/gcgb -> 113662540 [GLP2R]
- ATP/UTP/ADP -> p2rx1 group (p2rx1, p2rx2, p2rx3b, p2rx3a, p2rx4a, p2rx5, p2rx8)
- L-Glutamate -> gria1a group (gria1a, gria1b, gria2a, gria2b, gria3b, gria4b, gria4a, grik1b, grik1a, grik2, grik3, grik4, grik5, grid1a, grid1b, grid2, grin1a, grin1b, grin2ab, grin2aa, grin2ba, grin2bb, grin2cb, grin2ca, grin2da, grin2db, grin3a, grin3ba, grin3bb, 113645474 [GRIK2])
- L-Aspartate -> gria1a group
- L-Cysteate -> gria1a group
- L-Homocysteic acid -> gria1a group
- apela -> aplnr2/aplnra/113661314 [APLNR]
- agt -> agtr1b/agtr2
- apln -> aplnr2/aplnra/113661314 [APLNR]
- npy/pyya -> npy8br group (npy8br, npy1r, npy7r, npy2r, gpr83, 113640254 [GPR83])
- npb/113639658 [NPB] -> npbwr2b/113658373 [NPBWR2]
- fshb/cga -> fshr
- lhb/cga -> lhcgr/113649966 [LHCGR]
- tshba/cga -> tshr
- gpha2/gphb5 -> tshr
- Melatonin -> mtnr1aa group (mtnr1aa, mtnr1ab, mtnr1al, mtnr1c, mtnr1ba, mtnr1bb)
- 1-Acyl-sn-glycerol 3-phosphate -> lpar4 group (lpar4, lpar1, lpar2a, lpar2b, lpar3)
- ghrh -> ghrhrl
- pth1b/pth2 -> pth3r group (pth3r, pth2ra, pth2rb, 113636533 [PTH1R], 125141390 [PTH1R])
- adcyap1a/adcyap1b -> adcyap1r1b/adcyap1r1a
- Glycine -> glra1 group (glra1, glra2, glra3, glrba, glrbb)
- beta-Alanine -> glra1 group
- Taurine -> glra1 group
- N-Arachidonyldopamine -> 113634183 [TRPV1]/113634184 [TRPV1]
- 125139868 [GRP] -> grpr
- kng1 -> bdkrb1 group (bdkrb1, si:dkey-63b1.1, 113659287 [BDKRB2], 113659408 [BDKRB2])
- Bombesin -> grpr
- nts -> ntsr1
- pomcb group (pomcb, pomca, penka, penkb, pdyn, pnoca, pnocb) -> oprd1b group (oprd1b, oprk1, oprm1, oprl1, 113641243 [OPRD1], 113657388 [OPRK1], 113658294 [OPRL1])
- 125145788 [QRFP] -> qrfprb/113634795 [QRFPR]
- Morphine -> oprd1b group
- Endomorphin-1/Endomorphin-2 -> oprd1b group
- Prostaglandin E2 -> ptger1b group (ptger1b, ptger1c, ptger2b, ptger2a, ptger3, ptger4c, ptger4a)
- Sphingosine 1-phosphate/Sphinganine 1-phosphate -> s1pr1 group (s1pr1, s1pr2, s1pr4, s1pr5b, s1pr5a, 113646405 [S1PR3])
- Leukotriene B4 -> ltb4r group (ltb4r, ltb4r2b, ltb4r2a, si:dkey-148a17.6, 113636708 [LTB4R1])
- vipb/113655365 [VIP] -> vipr1a group (vipr1a, ghrhrb, ghrhra, vipr1b)
- N-Oleoyldopamine -> 113634183 [TRPV1]/113634184 [TRPV1]
- Anandamide -> 113634183 [TRPV1]/113634184 [TRPV1]
- Porphyrin -> tspo
- Palmitoylethanolamide -> 113634183 [TRPV1]/113634184 [TRPV1]
- c5 -> c5ar1/113638303 [C5AR1]/113652608 [C5AR1]
- cckb/ccka -> cckar/cckbra/cckbrb
- oxt/113656026 [OXT] -> oxtra/oxtrb
- sst1.1 group (sst1.1, sst1.2, sst5, sst7) -> sstr1b group (sstr1b, sstr1a, sstr2a, sst3b, sstr5, 113639487 [SSTR2], 113650607 [SSTR2])
- hcrt -> hcrtr2
- Prostaglandin F2alpha -> ptgfr
- Prostaglandin I2 -> ptgir
- Thromboxane A2 -> tbxa2r
- rln3a group (rln3a, rln1, rln3b, insl5a) -> rxfp1 group (rxfp1, rxfp2a, rxfp2b, rxfp3.3a1, rxfp3, rxfp3.3b, rxfp3.2a, rxfp3.3a2, rxfp3.2b)
- L-Glutamate/L-Aspartate/L-Cysteate -> grm1a group (grm1a, grm1b, grm2a, grm2b, grm3, grm4, grm5a, grm6a, grm7, grm8a, grm8b, 113642703 [GRM4], 113637960 [GRM5])
- smtlb/gh1 -> ghrb/ghra
- Cortisol -> nr3c1/113647534 [NR3C1]
- Triiodothyronine/Thyroxine -> thrab/thrb
- edn1 group (edn1, edn2, si:ch211-202p1.5, 113644691 [EDN2], 113647838 [EDN3]) -> ednrab group (ednrab, ednraa, ednrba, 113635690 [EDNRB])
- gall/gal -> galr1b group (galr1b, galr1a, galr2b, 113640252 [GALR1], 113651620 [GALR2], 113660210 [GALR2])
- spx/125139243 [SPX] -> galr1b group
- tac1 -> tacr1a
- tac1 -> tacr2
- tac3a/tac3b -> tacr3l/tacr3a/113653056 [TACR3]
- Adenosine -> adora1b group (adora1b, adora2ab, adora2b, 113641582 [ADORA1], 113651732 [ADORA2B], 113659604 [ADORA3])
- ATP/UTP/ADP -> p2ry1 group (p2ry1, p2ry4, lpar6a, p2ry10, lpar4, p2ry8, 113643131 [P2RY2], 113661724 [P2RY2], si:dkey-78k11.9, 113660019 [P2RY1], 113660756 [P2RY6], 113634926 [LPAR6], 113634929 [LPAR6], si:dkey-3k24.8, 113643513 [P2RY14], 113643514 [P2RY14], 113648056 [P2RY11], 113648061 [P2RY11], 113648091 [P2RY11], 113648092 [P2RY11], 113648098 [P2RY11], 113648100 [P2RY11], 113648105 [P2RY11], 113648106 [P2RY11], 113648108 [P2RY11], 113648116 [P2RY11], 113648120 [P2RY11], 113640391 [P2RY13], 113640414 [P2RY13])
- Leukotriene C4/Leukotriene D4/Leukotriene E4 -> cysltr1 group (cysltr1, cysltr3, cysltr2a, cysltr2b, 113640242 [CYSLTR1])
- 4-Aminobutanoate -> gabbr1b group (gabbr1b, gabbr1a, gabbr2, gpr156)
- lepa -> lepr
- prl2 -> prlra
- Progesterone -> pgrmc2/pgrmc1
- Progesterone -> paqr6/paqr9
- Progesterone -> the complex of pgrmc2/pgrmc1 + tmem97

## Genes
- chrm3b (113634086): muscarinic acetylcholine receptor M3 [K04131]
- oxt (113634135): oxytocin-neurophysin 1 [K05243]
- p2rx5 (113634169): P2X purinoceptor 5 isoform X1 [K05219]
- 113634183: transient receptor potential cation channel subfamily V member 1 [K05222]
- 113634184: transient receptor potential cation channel subfamily V member 1 [K05222]
- f2 (113634222): prothrombin [K01313; EC 3.4.21.5]
- chrm4a (113634234): muscarinic acetylcholine receptor M4 [K04132]
- aplnr2 (113634253): apelin receptor 2 [K04174]
- gpr83 (113634357): probable G-protein coupled receptor 83 [K04210]
- gnrh2 (113634408): progonadoliberin-2 [K05252]
- s1pr5b (113634496): sphingosine 1-phosphate receptor 5b [K04295]
- p2rx4a (113634521): P2X purinoceptor 4a isoform X1 [K05218]
- sst3b (113634574): somatostatin receptor type 5 [K04219]
- gabbr1b (113634684): gamma-aminobutyric acid type B receptor subunit 1 isoform X1 [K04615]
- 113634795: pyroglutamylated RFamide peptide receptor [K08378]
- 113634926: lysophosphatidic acid receptor 6 [K04273]
- cysltr2a (113634927): cysteinyl leukotriene receptor 2 [K04323]
- 113634929: lysophosphatidic acid receptor 6 [K04273]
- gria4b (113634933): glutamate receptor 4b isoform X1 [K05200]
- crhr2 (113634995): corticotropin releasing hormone receptor 2 [K04579]
- cckar (113635130): cholecystokinin receptor type A [K04194]
- paqr9 (113635194): membrane progesterone receptor epsilon [K26170]
- gpha2 (113635199): glycoprotein hormone alpha-2 [K25483]
- chrnb3a (113635426): neuronal acetylcholine receptor subunit beta-3a isoform X1 [K04814]
- mtnr1aa (113635438): melatonin receptor type 1A-A [K04285]
- chrna6 (113635443): neuronal acetylcholine receptor subunit alpha-6 [K04808]
- gria2a (113635448): glutamate receptor 2a isoform X1 [K05198]
- glrba (113635449): glycine receptor, beta a isoform X1 [K05196]
- chrna8 (113635477): neuronal acetylcholine receptor subunit alpha-7 [K04809]
- chrnb5a (113635522): neuronal acetylcholine receptor subunit beta-2 [K04813]
- ucn1 (113635529): urotensin 1 [K23142]
- 113635531: adrenergic receptor alpha-2C [K04140]
- chrm2b (113635571): muscarinic acetylcholine receptor M2 [K04130]
- 113635597: gamma-aminobutyric acid receptor subunit alpha [K05175]
- gabra4 (113635600): gamma-aminobutyric acid receptor subunit alpha-4 isoform X1 [K05175]
- lpar4 (113635625): lysophosphatidic acid receptor 4 [K04275]
- mtnr1ab (113635673): melatonin receptor type 1A-A [K04285]
- cysltr1 (113635676): cysteinyl leukotriene receptor 1 isoform X1 [K04322]
- 113635690: endothelin receptor type B [K04198]
- parietopsin (113635748): dopamine receptor D2 [K04145]
- chrm1a (113635845): muscarinic acetylcholine receptor M5 [K04129]
- pyya (113635903): peptide YY-A [K05233]
- apln (113635921): apelin [K05225]
- gria1a (113635946): glutamate receptor 1a [K05197]
- mtnr1al (113635992): melatonin receptor type 1A-like [K04285]
- glra1 (113636015): glycine receptor subunit alphaZ1 isoform X1 [K05193]
- p2ry10 (113636023): putative P2Y purinoceptor 10 [K04274]
- p2ry4 (113636074): P2Y purinoceptor 4 [K04271]
- adrb2a (113636097): adrenoceptor beta 2, surface a [K04142]
- htr4 (113636098): 5-hydroxytryptamine receptor 4 isoform X1 [K04160]
- ogfrl1 (113636273): opioid growth factor receptor-like protein 1 [K27951]
- 113636342: complement C3-like isoform X1 [K03990]
- 113636343: complement C3-like [K03990]
- 113636345: complement C3-like [K03990]
- 113636373: complement C3-like [K03990]
- 113636374: complement C3-like isoform X1 [K03990]
- gcgrb (113636376): glucagon receptor isoform X1 [K04583]
- 113636533: parathyroid hormone receptor 1 [K04585]
- 113636586: arginine vasopressin [K05242]
- si:dkey-148a17.6 (113636682): leukotriene B4 receptor 1 [K04296]
- p2rx8 (113636705): purinergic receptor P2X, ligand-gated ion channel, 8 [K05219]
- 113636708: leukotriene B4 receptor 1 [K04296]
- rxfp3.3a1 (113636747): relaxin-3 receptor 1 [K08397]
- fshb (113636801): follitropin subunit beta [K05250]
- galr1b (113636848): galanin receptor type 1b isoform X1 [K04230]
- rxfp2a (113637063): relaxin receptor 2a [K04307]
- p2rx1 (113637249): P2X purinoceptor 1 isoform X1 [K05215]
- crha (113637276): corticotropin-releasing hormone [K05256]
- si:ch211-202p1.5 (113637374): endothelin-1 [K16367]
- tshr (113637399): thyrotropin receptor [K04249]
- cckb (113637450): cholecystokinin [K05226]
- npffr2a (113637550): neuropeptide FF receptor 2a [K08375]
- f2r (113637729): proteinase-activated receptor 1 [K03914]
- f2rl2 (113637732): proteinase-activated receptor 3 isoform X1 [K04235]
- calcrla (113637774): calcitonin gene-related peptide type 1 receptor [K04577]
- grik1b (113637837): glutamate receptor ionotropic, kainate 1 [K05201]
- mtnr1ba (113637842): melatonin receptor type 1B-A [K04286]
- gria4a (113637883): glutamate receptor 4a isoform X3 [K05200]
- sst1.1 (113637913): somatostatin 1, tandem duplicate 1 [K05237]
- sst1.2 (113637934): somatostatin 1.2 [K05237]
- 113637960: metabotropic glutamate receptor 5 [K04604]
- crhr1 (113638007): corticotropin-releasing factor receptor 1 [K04578]
- grin3ba (113638011): glutamate receptor ionotropic, NMDA 3B isoform X1 [K05214]
- ghsra (113638098): growth hormone secretagogue receptor type 1 [K04284]
- gabra6b (113638254): gamma-aminobutyric acid receptor subunit alpha-6 [K05175]
- gabrg2 (113638255): gamma-aminobutyric acid receptor subunit gamma-2 isoform X1 [K05186]
- 113638303: C3a anaphylatoxin chemotactic receptor [K04010]
- npffr1l3 (113638462): neuropeptide FF receptor 1 like 3 [K04240]
- si:dkey-247m21.3 (113638575): 5-hydroxytryptamine receptor 4 isoform X2 [K04160]
- rxfp3 (113638583): relaxin-3 receptor 1 [K08397]
- htr1ab (113638602): 5-hydroxytryptamine (serotonin) receptor 1A b [K04153]
- ghrb (113638618): growth hormone receptor b [K05080]
- adora2ab (113638676): adenosine A2a receptor b [K04266]
- gabrz (113638897): gamma-aminobutyric acid type A receptor subunit zeta isoform X1 [K05189]
- grin2cb (113638904): glutamate receptor ionotropic, NMDA 2C [K05211]
- uts2r1 (113638906): urotensin 2 receptor [K04241]
- adrb1 (113638958): beta-1 adrenergic receptor [K04141]
- gall (113639024): galanin peptides-like isoform X2 [K05244]
- 113639027: urotensin 2 receptor [K04241]
- avpr1aa (113639172): arginine vasopressin receptor 1Aa [K04226]
- rxfp3.3b (113639197): relaxin-3 receptor 1 [K08397]
- 113639216: nicotinic acetylcholine receptor alpha-7 [K04809]
- lpar1 (113639242): lysophosphatidic acid receptor 1 [K04289]
- grin3a (113639260): glutamate receptor ionotropic, NMDA 3A [K05213]
- npffr1l1 (113639264): neuropeptide FF receptor 1 like 1 isoform X2 [K04240]
- 113639487: somatostatin receptor 2 [K04218]
- s1pr5a (113639598): sphingosine 1-phosphate receptor 5a [K04295]
- 113639658: preproneuropeptide B [K05267]
- rln3a (113639662): relaxin-3a [K22000]
- grin2ca (113639672): glutamate receptor, ionotropic, N-methyl D-aspartate 2Ca [K05211]
- ptger1b (113639705): prostaglandin E receptor 1b (subtype EP1) [K04258]
- tacr1a (113639850): tachykinin receptor 1a [K04222]
- ptger2b (113639969): prostaglandin E receptor 2b subtype EP2 [K04259]
- 113640094: neuromedin U receptor 1 [K05052]
- grin2ba (113640112): glutamate receptor ionotropic, NMDA 2B [K05210]
- 113640242: cysteinyl leukotriene receptor 1 [K04322]
- 113640252: galanin receptor 1 [K04230]
- 113640254: G protein-coupled receptor 83 [K04210]
- mc4r (113640278): melanocortin receptor 4 [K04202]
- vipr1a (113640357): vasoactive intestinal polypeptide receptor isoform X1 [K04589]
- 113640391: P2Y purinoceptor 13 [K08388]
- htr5aa (113640392): 5-hydroxytryptamine (serotonin) receptor 5A, genome duplicate a [K04161]
- 113640414: P2Y purinoceptor 13 [K08388]
- htr1d (113640504): 5-hydroxytryptamine receptor 1D [K04153]
- grin2ab (113640509): glutamate receptor ionotropic, NMDA 2A [K05209]
- pgrmc2 (113640540): membrane-associated progesterone receptor component 2 isoform X1 [K17278]
- 113640753: ghrelin [K05254]
- ghrl (113640754): ghrelin/obestatin prepropeptide [K05254]
- edn2 (113641233): endothelin-2 [K16367]
- 113641243: delta-type opioid receptor [K04213]
- chrna11 (113641349): cholinergic receptor, nicotinic, alpha 11 isoform X2 [K04809]
- grin2da (113641362): glutamate receptor ionotropic, NMDA 2D [K05212]
- tacr3l (113641422): tachykinin receptor 3-like [K04224]
- grid1a (113641439): glutamate receptor ionotropic, delta-1 isoform X1 [K05206]
- chrne (113641495): acetylcholine receptor subunit epsilon [K04817]
- 113641582: adenosine receptor A1 [K04265]
- edn1 (113641611): LOW QUALITY PROTEIN: endothelin-1 [K16366]
- si:dkey-78k11.9 (113641688): P2Y purinoceptor 1 [K04270]
- oprl1 (113641765): nociceptin receptor [K04216]
- ntsr1 (113641778): neurotensin receptor type 1 [K04211]
- ednrab (113641838): endothelin receptor type Ab [K04197]
- calcrl2 (113641856): calcitonin gene-related peptide type 1 receptor [K04577]
- grin2db (113641958): glutamate receptor ionotropic, NMDA 2D [K05212]
- 113641960: trypsin I-P1-like [K01312; EC 3.4.21.4]
- npbwr2b (113641985): neuropeptides B/W receptor type 2b [K08377]
- zmp:0000001088 (113642019): LOW QUALITY PROTEIN: trypsin [K01312; EC 3.4.21.4]
- avpr2aa (113642021): vasopressin V2 receptor [K04228]
- ghrhrl (113642031): growth hormone releasing hormone receptor, like isoform X1 [K04584]
- glra2 (113642063): glycine receptor subunit alpha-2 isoform X1 [K05194]
- pth2ra (113642071): parathyroid hormone 2 receptor a [K04586]
- nms (113642120): neuromedin-S isoform X2 [K25690]
- c5 (113642305): complement C5 isoform X1 [K03994]
- p2rx3b (113642368): P2X purinoceptor 3b [K05217]
- oprm1 (113642375): mu-type opioid receptor [K04215]
- adra2c (113642385): alpha-2C adrenergic receptor [K04140]
- agt (113642418): angiotensinogen [K09821]
- cysltr2b (113642433): cysteinyl leukotriene receptor 2 isoform X1 [K04323]
- glra3 (113642543): glycine receptor subunit alpha-3 [K05195]
- nmu (113642571): neuromedin-U [K05249]
- oxtra (113642673): oxytocin receptor [K04229]
- grm4 (113642698): metabotropic glutamate receptor 4 isoform X1 [K04607]
- 113642703: metabotropic glutamate receptor 4 [K04607]
- grm2a (113642756): glutamate receptor, metabotropic 2a [K04605]
- cysltr3 (113642758): cysteinyl leukotriene receptor 2 [K04322]
- tspo (113642827): translocator protein [K05770]
- ptgir (113642954): prostacyclin receptor isoform X1 [K04263]
- insl5a (113642955): insulin-like 5a [K22001]
- oxtrb (113643084): oxytocin receptor b [K04229]
- avpr2b.1 (113643112): vasopressin V2 receptor [K04228]
- tshba (113643122): thyroid stimulating hormone subunit beta a isoform X1 [K05251]
- 113643131: P2Y purinoceptor 2 [K04269]
- lepr (113643163): leptin receptor isoform X2 [K05062]
- 113643260: urocortin 2/3 [K05257]
- tmem97 (113643344): sigma intracellular receptor 2 [K26171]
- grm1a (113643380): metabotropic glutamate receptor 1 isoform X1 [K04603]
- 113643513: P2Y purinoceptor 14 [K04299]
- 113643514: P2Y purinoceptor 14 [K04299]
- gipr (113643610): gastric inhibitory polypeptide receptor [K04580]
- gabbr1a (113643616): gamma-aminobutyric acid type B receptor subunit 1 isoform X1 [K04615]
- lpar6a (113643704): lysophosphatidic acid receptor 6a [K04273]
- grik5 (113643706): glutamate receptor ionotropic, kainate 5 [K05205]
- 113643711: trypsin-like [K01312; EC 3.4.21.4]
- rln1 (113643807): prorelaxin H1 [K22000]
- 113643927: histamine receptor H3 [K04151]
- npffl (113644011): pro-FMRFamide-related neuropeptide FF like [K05247]
- chrnb2 (113644048): neuronal acetylcholine receptor subunit beta-2 [K04813]
- adra1ba (113644114): alpha-1A adrenergic receptor isoform X1 [K04136]
- mc5rb (113644142): melanocortin 5b receptor [K04203]
- mc2r (113644143): adrenocorticotropic hormone receptor [K04200]
- oprd1b (113644273): opioid receptor, delta 1b [K04213]
- trhra (113644301): thyrotropin-releasing hormone receptor [K04282]
- ccka (113644354): cholecystokinin a [K05226]
- gabrr2b (113644410): gamma-aminobutyric acid receptor subunit rho-2 isoform X1 [K05190]
- 113644456: gonadotropin-releasing hormone receptor [K04280]
- 113644462: trypsin-like [K01312; EC 3.4.21.4]
- 113644463: trypsin-2-like [K01312; EC 3.4.21.4]
- grik3 (113644467): glutamate receptor ionotropic, kainate 3 isoform X1 [K05203]
- si:dkey-175g6.2 (113644591): trichohyalin [K25695]
- grik2 (113644677): glutamate receptor ionotropic, kainate 2 isoform X1 [K05202]
- 113644691: endothelin-2 [K16367]
- chrna2b (113644715): neuronal acetylcholine receptor subunit alpha-2 [K04804]
- gabra2a (113644928): gamma-aminobutyric acid receptor subunit alpha-2 [K05175]
- gabrg1 (113644988): gamma-aminobutyric acid receptor subunit gamma-1 [K05186]
- gabrb1 (113644989): gamma-aminobutyric acid receptor subunit beta-1 isoform X2 [K05181]
- rxfp3.2a (113645354): relaxin-3 receptor 1 [K08397]
- grm8a (113645420): glutamate receptor, metabotropic 8a isoform X1 [K04610]
- 113645474: glutamate receptor, ionotropic kainate 2 [K05202]
- grm6a (113645506): glutamate receptor, metabotropic 6a [K04608]
- aplnra (113645531): apelin receptor A [K04174]
- avpr1ab (113645541): arginine vasopressin receptor 1Ab [K04226]
- adm2a (113645778): protein ADM2a [K25343]
- adra2b (113645904): alpha-2B adrenergic receptor [K04139]
- 113645959: nicotinic acetylcholine receptor beta-2 [K04813]
- rxfp1 (113646005): relaxin receptor 1 [K04306]
- chrnb3b (113646031): neuronal acetylcholine receptor subunit beta-3b [K04814]
- 113646102: growth hormone secretagogue receptor [K04284]
- lypd6 (113646230): ly6/PLAUR domain-containing protein 6 [K25367]
- lypd6b (113646234): ly6/PLAUR domain-containing protein 6B [K25368]
- gabrr1 (113646235): gamma-aminobutyric acid receptor subunit rho-1 [K05190]
- 113646372: gamma-aminobutyric acid receptor subunit rho [K05190]
- 113646405: sphingosine 1-phosphate receptor 3 [K04290]
- grin1a (113646465): glutamate receptor ionotropic, NMDA 1a isoform X4 [K05208]
- 113646498: coagulation factor II (thrombin) receptor-like 2 [K04235]
- 113646553: coagulation factor II (thrombin) receptor-like 1 [K04234]
- adma (113646644): adrenomedullin a [K12333]
- vipb (113646678): vasoactive intestinal peptide b isoform X2 [K05264]
- pth1b (113646701): parathyroid hormone 1b [K05261]

Name of this pathway: Neuroactive ligand-receptor interaction - Tachysurus fulvidraco (yellow catfish)
KEGG pathway tfd04080
Class: Environmental Information Processing > Signaling molecules and interaction
